Cytoskeleton in muscle cells - Microplitis demolitor
KEGG pathway mdl04820
Organism: Microplitis demolitor (Eukaryotes > Animals > Insects > Hymenoptera)
Derived from the reference map by orthology, which does not show that the pathway is active here.
Class: Cellular Processes > Cell motility

## Genes
  Tsp (103577865): cartilage oligomeric matrix protein [K04659]
  103569355: fibrillin-2 [K23342]
  103570945: collagen alpha-1(IV) chain [K06237]
  Col4a1 (103570946): collagen alpha-2(IV) chain [K06237]
  103575541: fibrillin-1 [K17307]
  Ndg (103575977): nidogen-2 isoform X2 [K06826]
  Sdc (103574355): syndecan [K16336]
  wb (103569836): laminin subunit alpha-1 isoform X1 [K05637]
  103575390: integrin alpha-PS3-like [K06483]
  mew (103572177): integrin alpha-PS1 isoform X1 [K06583]
  103576691: integrin alpha-PS4-like isoform X1 [K06585]
  103578785: integrin beta-PS-like [K05719]
  mys (103579242): integrin beta-PS [K05719]
  rhea (103580400): talin-2 isoform X1 [K06271]
  Vinc (103573814): vinculin isoform X1 [K05700]
  Arp1 (103573976): actin-5C [K05692]
  103576801: actin-85C [K05692]
  103576802: actin, muscle isoform X1 [K05692]
  103580073: actin, clone 403-like [K05692]
  103570633: dystroglycan [K06265]
  Scgalpha (103570212): alpha-sarcoglycan isoform X1 [K27061]
  Scgbeta (103572568): uncharacterized protein LOC103572568 [K12566]
  Scgdelta (103579033): zeta-sarcoglycan [K12563]
  103573577: uncharacterized protein LOC103573577 [K22194]
  Syn1 (103569256): beta-1-syntrophin [K24064]
  Atpalpha (103572337): sodium/potassium-transporting ATPase subunit alpha isoform X1 [K01539; EC 7.2.2.13]
  103575003: sodium/potassium-transporting ATPase subunit alpha-B-like [K01539; EC 7.2.2.13]
  103577831: sodium/potassium-transporting ATPase subunit beta-2 [K01540]
  103577832: sodium/potassium-transporting ATPase subunit beta-2 [K01540]
  103577835: sodium/potassium-transporting ATPase subunit beta-2 [K01540]
  103577836: sodium/potassium-transporting ATPase subunit beta-2-like [K01540]
  alpha-Spec (103577049): spectrin alpha chain [K06114]
  beta-Spec (103568212): spectrin beta chain isoform X1 [K06115]
  kst (103573673): spectrin beta chain, non-erythrocytic 1 [K06115]
  103580297: muscle LIM protein Mlp84B-like [K09377]
  Mhc (103577568): myosin heavy chain, muscle isoform X1 [K17751]
  zip (103568901): myosin heavy chain, non-muscle isoform X1 [K10352]
  TpnT (103570455): troponin T, skeletal muscle [K12046]
  wupA (103569650): troponin I isoform X1 [K12044]
  Tm2 (103569357): tropomyosin-1 isoform X1 [K10373]
  Tm1 (103569358): tropomyosin alpha-3 chain isoform X1 [K10373]
  sls (103577378): titin-like isoform X1 [K12567; EC 2.7.11.1]
  Zasp66 (103568705): PDZ and LIM domain protein 3 isoform X1 [K23353]
  cpa (103577853): F-actin-capping protein subunit alpha [K10364]
  cpb (103575516): F-actin-capping protein subunit beta [K10365]
  103578970: PDZ and LIM domain protein Zasp isoform X1 [K19867]
  tmod (103580836): tropomodulin isoform X1 [K10370]
  Frl (103572196): formin-like protein CG32138 isoform X1 [K23957]
  form3 (103568525): uncharacterized protein LOC103568525 [K23958]
  DAAM (103578765): disheveled-associated activator of morphogenesis 1 isoform X2 [K04512]
  dia (103572759): protein diaphanous isoform X1 [K05741]
  103569749: cytokinesis protein sepA isoform X1 [K02184]
  103569410: enolase-like [K01689; EC 4.2.1.11]
  Eno (103571509): enolase isoform X2 [K01689; EC 4.2.1.11]
  103573905: uncharacterized protein LOC103573905 [K09255]
  103577032: ankyrin-3-like isoform X1 [K09255]
  AMPdeam (103572417): AMP deaminase 2 isoform X1 [K01490; EC 3.5.4.6]
  Msp300 (103576792): nesprin-1 isoform X6 [K19326]
  Tmem43 (103569266): transmembrane protein 43 homolog [K27488]
  LBR (103577613): delta(14)-sterol reductase [K19532; EC 1.3.1.70]
  103576189: lamin-C isoform X1 [K07611]
